UMP biosynthesis via salvage pathway in Aspergillus niger CBS 513.88

Class: Pyrimidine metabolism. Proteins placed by automatic annotation (unreviewed entries).

Sub-pathway: UMP from uridine
Step 1 of 1: uridine/cytidine kinase (EC 2.7.1.48). Genes: An11g09320 (A2QXK7)
  uridine + ATP = UMP + ADP + H(+) [RHEA:16825]
  cytidine + ATP = CMP + ADP + H(+) [RHEA:24674]
